ent-kaurene biosynthesis I

Organism: Oryza punctata
Source: OpunctataCyc enzyme list, placed on PMN pathways by enzyme name (computationally predicted pathway/genome database)

Steps:
1. geranylgeranyl diphosphate => (-)-ent-copalyl diphosphate (EC 5.5.1.13; 5.5.1.13-RXN)
   enzyme: ent-copalyl diphosphate synthase, encoded by OPUNC02G10910
2. (-)-ent-copalyl diphosphate => diphosphate + ent-kaurene (EC 4.2.3.19; 4.2.3.19-RXN)
   enzyme: ent-kaurene synthase, encoded by OPUNC04G22480

Genes (2): OPUNC02G10910, OPUNC04G22480

Identifier: PWY-5032
Pathway class: Gibberellin and Gibberellin Precursor Biosynthesis
Part of: superpathway of gibberellin GA12 biosynthesis
Linked pathways: ent-kaurene -> GA12 biosynthesis
Evidence in the reference record: experimental

Summary (from the reference record of this pathway):
General information: The biosynthesis of ent-kaurene represents the first committed step in the biosynthesis of gibberellins in the terpenoid biosynthesis. As diterpenoids, gibberellins are synthesized from the geranylgeranyl diphosphate (GGPP), which is also an essential precursor in the biosynthesis of several isoprenoids necessary for plant growth and development such as carotenoids, prenyl quinines, chlorophylls and formation of geranygeranylated proteins. GGPP synthase catalyzes the condensation of IPP (originating, in plants, from the plastidic methylerythritol phosphate pathway I) with an allylic prenyl diphosphate FPP to give GGPP. Cyclization of the linear GGPP to the tetracyclic ent-kaurene occurs in two steps; first GGPP is converted to the bicyclic compound ent-copalyl diphosphate by an enzyme called copalyl diphosphate synthase (CPS) which is then converted to ent-kaurene by an ent-kaurene synthase (KS). In Arabidopsis, these enzymes have been shown to be localized in plastids. In the fungi Gibberella fujikuroi and Phaeosphaeria spp. CPS and KS activities reside in the same protein, albeit in separate catalytic sites [PMID 9268298, 10644675, 10803977]. In plants, however, both activities are carried by two separate enzymes. In Arabidopsis CPS transcripts are present in much lower quantities than those of KS transcripts, indicating that CPS may act as a bottle-neck regulator functioning as a branch point in terpenoid biosynthesis, and committing to the synthesis of ent-kaurenoids and GAs.
